# Vesicle trafficking > post-Golgi trafficking > vesicle tethering > TRAPP-III-complex-specific components

Organism: Oryza alta
Source: MapMan bin assignment (PLAZA 5.0)

Vesicle trafficking > post-Golgi trafficking > vesicle tethering > TRAPP-III-complex-specific components > component TRAPPC8/TRS85 (2):
GWHGAZTO027028, GWHGAZTO076910

Vesicle trafficking > post-Golgi trafficking > vesicle tethering > TRAPP-III-complex-specific components > component TRAPPC11 (2):
GWHGAZTO020420, GWHGAZTO072056

Vesicle trafficking > post-Golgi trafficking > vesicle tethering > TRAPP-III-complex-specific components > component TRAPPC12 (4):
- GWHGAZTO018967
- GWHGAZTO098676
- GWHGAZTO060519
- GWHGAZTO070595

Identifier: 22.3.4.7
Parent bin: Vesicle trafficking > post-Golgi trafficking > vesicle tethering
Child terms with annotated genes: Vesicle trafficking > post-Golgi trafficking > vesicle tethering > TRAPP-III-complex-specific components > component TRAPPC8/TRS85 (2); Vesicle trafficking > post-Golgi trafficking > vesicle tethering > TRAPP-III-complex-specific components > component TRAPPC11 (2); Vesicle trafficking > post-Golgi trafficking > vesicle tethering > TRAPP-III-complex-specific components > component TRAPPC12 (4)
